L-proline degradation into L-glutamate in Homarus americanus

Class: Amino-acid degradation. Proteins placed by automatic annotation (unreviewed entries).

Sub-pathway: L-glutamate from L-proline
Step 2 of 2: L-glutamate gamma-semialdehyde dehydrogenase (EC 1.2.1.88). Genes: aldh4a1-L (Hamer_G017355, A0A8J5MQE4)
  L-glutamate 5-semialdehyde + NAD(+) + H2O = L-glutamate + NADH + 2 H(+) [RHEA:30235]
